One subsystem of EMBL GEMs Pseudoalteromonas prydzensis DSM 14232, a genome-scale metabolic model of Pseudoalteromonas prydzensis DSM 14232: 5 reactions and 10 genes.
The model file names no subsystems; reactions are grouped by the subsystem or pathway that their identifiers have in BiGG, VMH, KEGG or MetaCyc, so a group may be only a fragment of its pathway.

1. Lacaldehyde reductase (R-propane-1,2-diol forming), EC 1.1.1.77
   H+ + D-Lactaldehyde + NADH ⇌ (R)-Propane-1,2-diol + NAD+  (cytosol)
   Genes: WP_064664589.1

2. Methylglyoxal synthase, EC 4.2.3.3
   Dihydroxyacetone phosphate → Methylglyoxal + Phosphate  (cytosol)
   Genes: WP_064665299.1 or WP_064665805.1 (can also be spontaneous)

3. Aldose reductase (methylglyoxal), EC 1.1.1.-
   H+ + Methylglyoxal + NADPH → Acetol + NADP+  (cytosol)
   Genes: WP_064667268.1 or WP_064667537.1 or WP_064668473.1

4. Lactoylglutathione lyase, EC 4.4.1.5
   Reduced glutathione + Methylglyoxal → (R)-S-Lactoylglutathione  (cytosol)
   Genes: WP_064665115.1 or WP_064666217.1 or WP_064668777.1

5. Hydroxyacylglutathione hydrolase, EC 3.1.2.6
   H2O + (R)-S-Lactoylglutathione → Reduced glutathione + H+ + D-Lactate  (cytosol)
   Genes: WP_064668343.1

Genes: WP_064667268.1, WP_064667537.1, WP_064668473.1, WP_064668343.1, WP_064664589.1, WP_064665115.1, WP_064666217.1, WP_064668777.1, WP_064665299.1, WP_064665805.1

Subsystem: Methylglyoxal Metabolism